Pathway: Sulfur metabolism - Elizabethkingia bruuniana
KEGG pathway egm00920
Organism: Elizabethkingia bruuniana (Prokaryotes > Bacteria > Bacteroidota > Elizabethkingia)
The steps and any description are KEGG's general ones. This genome's genes are matched to them by orthology.
Class: Metabolism > Energy metabolism

Sulfur is an essential element for life and the metabolism of organic sulfur compounds plays an important role in the global sulfur cycle. Sulfur occurs in various oxidation states ranging from +6 in sulfate to -2 in sulfide (H2S). Sulfate reduction can occur in both an energy consuming assimilatory pathway and an energy producing dissimilatory pathway. The assimilatory pathway, which is found in a wide range of organisms, produces reduced sulfur compounds for the biosynthesis of S-containing amino acids and does not lead to direct excretion of sulfide. In the dissimilatory pathway, which is restricted to obligatory anaerobic bacterial and archaeal lineages, sulfate (or sulfur) is the terminal electron acceptor of the respiratory chain producing large quantities of inorganic sulfide. Both pathways start from the activation of sulfate by reaction with ATP to form adenylyl sulfate (APS). In the assimilatory pathway APS is converted to 3'-phosphoadenylyl sulfate (PAPS) and then reduced to sulfite, and sulfite is further reduced to sulfide by the assimilatory sulfite reductase. In the dissimilatory pathway APS is directly reduced to sulfite, and sulfite is further reduced to sulfide by the dissimilatory sulfite reductase. The capacity for oxidation of sulfur is quite widespread among bacteria and archaea, comprising phototrophs and chemolithoautotrophs. The SOX (sulfur-oxidation) system is a well-known sulfur oxidation pathway and is found in both photosynthetic and non-photosynthetic sulfur-oxidizing bacteria. Green sulfur bacteria and purple sulfur bacteria carry out anoxygenic photosynthesis with reduced sulfur compounds such as sulfide and elemental sulfur, as well as thiosulfate (in some species with the SOX system), as the electron donor for photoautotrophic growth. In some chemolithoautotrophic sulfur oxidizers (such as Thiobacillus denitrificans), it has been suggested that dissimilatory sulfur reduction enzymes operate in the reverse direction, forming a sulfur oxidation pathway from sulfite to APS and then to sulfate.

Cysteine biosynthesis, serine => cysteine (module M00021, complete in this genome):
Step 1: L-Serine => O-Acetyl-L-serine. L-Serine + Acetyl-CoA <=> O-Acetyl-L-serine + CoA (R00586, EC 2.3.1.30). Catalysed by serine O-acetyltransferase: AYC65_00995.
Step 2: O-Acetyl-L-serine + Hydrogen sulfide => L-Cysteine. O-Acetyl-L-serine + Hydrogen sulfide <=> L-Cysteine + Acetate (R00897, EC 2.5.1.47). Catalysed by cysteine synthase: AYC65_01000.

Assimilatory sulfate reduction, sulfate => H2S (module M00176, partly present):
Step 1: Sulfate <=> Adenylyl sulfate. ATP + Sulfate <=> Diphosphate + Adenylyl sulfate (R00529, EC 2.7.7.4). Catalysed by sulfate adenylyltransferase subunit 1: AYC65_00990; sulfate adenylyltransferase subunit 2: AYC65_00985.
Step 2: Adenylyl sulfate => 3'-Phosphoadenylyl sulfate. Reaction R00509. No gene is listed for this step.
Step 3: 3'-Phosphoadenylyl sulfate => Sulfite. Thioredoxin + 3'-Phosphoadenylyl sulfate <=> Thioredoxin disulfide + Sulfite + Adenosine 3',5'-bisphosphate (R02021, EC 1.8.4.8). Catalysed by phosphoadenosine phosphosulfate reductase: AYC65_00980.
Step 4: Sulfite <=> Hydrogen sulfide. Hydrogen sulfide + 3 NADP+ + 3 H2O <=> Sulfite + 3 NADPH + 3 H+ (R00858, EC 1.8.1.2). Catalysed by sulfite reductase (NADPH) flavoprotein alpha-component: AYC65_01010, AYC65_19305; sulfite reductase (NADPH) hemoprotein beta-component: AYC65_01015.

Further reactions:
* 3'-Phosphoadenylyl sulfate => Adenylyl sulfate. 3'-Phosphoadenylyl sulfate + H2O <=> Adenylyl sulfate + Orthophosphate (R00508, EC 3.1.3.7). Catalysed by bifunctional oligoribonuclease and PAP phosphatase NrnA: AYC65_15820.
* O-Succinyl-L-homoserine + Hydrogen sulfide => Succinate + L-Homocysteine. O-Succinyl-L-homoserine + Hydrogen sulfide <=> L-Homocysteine + Succinate (R01288, EC 2.5.1.-). Catalysed by O-succinylhomoserine sulfhydrylase: AYC65_19660.
* Thiosulfate => Sulfite. Thiosulfate + Cyanide ion <=> Sulfite + Thiocyanate (R01931, EC 2.8.1.1). Catalysed by thiosulfate/3-mercaptopyruvate sulfurtransferase: AYC65_18885.
* L-Homoserine => O-Succinyl-L-homoserine. Succinyl-CoA + L-Homoserine <=> CoA + O-Succinyl-L-homoserine (R01777, EC 2.3.1.46). Catalysed by homoserine O-acetyltransferase/O-succinyltransferase: AYC65_19650.

Modules complete in this genome:
* Cysteine biosynthesis, serine => cysteine (M00021)
